(R)-pantothenate biosynthesis in Humidesulfovibrio mexicanus

Class: Cofactor biosynthesis. Proteins placed by automatic annotation (unreviewed entries).

Sub-pathway: (R)-pantoate from 3-methyl-2-oxobutanoate
Step 1 of 2: 3-methyl-2-oxobutanoate hydroxymethyltransferase (EC 2.1.2.11). Genes: panB (SAMN04488503_1901, A0A239A8I6)
  (6R)-5,10-methylene-5,6,7,8-tetrahydrofolate + 3-methyl-2-oxobutanoate + H2O = 2-dehydropantoate + (6S)-5,6,7,8-tetrahydrofolate [RHEA:11824]

Sub-pathway: beta-alanine from L-aspartate
Step 1 of 1: aspartate 1-decarboxylase (EC 4.1.1.11). Genes: panD (SAMN04488503_2653, A0A239BLE1), panD (SAMN04488503_2622, A0A239BLQ3)
  L-aspartate + H(+) = beta-alanine + CO2 [RHEA:19497]

Sub-pathway: (R)-pantothenate from (R)-pantoate and beta-alanine
Step 1 of 1: pantoate--beta-alanine ligase (AMP-forming) (EC 6.3.2.1). Genes: panC (SAMN04488503_2621, A0A239BKQ3)
  (R)-pantoate + beta-alanine + ATP = (R)-pantothenate + AMP + diphosphate + H(+) [RHEA:10912]
